nucleotide metabolism > deoxynucleotide metabolism > cytosine deaminase
Physcomitrium patens, MapMan bin assignment (MapMan 3, cosmoss V1.6)

Identifier: 23.5.3
Parent bin: nucleotide metabolism > deoxynucleotide metabolism

Genes assigned to this bin (10):
Pp1s286_5V6.1 Pp1s41_155V6.2 Pp1s189_43V6.1 Pp1s24_97V6.1 Pp1s75_250V6.3 Pp1s150_109V6.1 Pp1s75_250V6.2 Pp1s75_250V6.4 Pp1s175_104V6.1 Pp1s41_155V6.1
